CoA synthesis in Campylobacter hominis ATCC BAA 381
Subsystem of AGORA2 Campylobacter hominis ATCC BAA 381, a genome-scale metabolic model of Campylobacter hominis ATCC BAA 381, version 2.01. It holds 11 reactions and 9 genes.

reaction | equation | compartment | EC | gene rule | PMID
ACPS1: acyl-carrier protein synthase | apoprotein + Coenzyme A → acyl carrier protein + proton + adenosine 3,5-bismonophosphate(4-) | cytosol | 2.7.8.7 | 6666666.58932.peg.1414 | -
MOHMT: 3-methyl-2-oxobutanoate hydroxymethyltransferase | 3-methyl-2-oxobutanoate + Water + 5,10-Methylenetetrahydrofolate → 2-Dehydropantoate + 5,6,7,8-Tetrahydrofolate | cytosol | 2.1.2.11 | 360107.7.710.peg | -
DPRr: 2 dehydropantoate 2 reductase | 2-Dehydropantoate + proton + Nicotinamide adenine dinucleotide phosphate - reduced ⇌ Nicotinamide adenine dinucleotide phosphate + (R)-Pantoate | cytosol | 1.1.1.169 | 6666666.58932.peg.375 | -
PANTS: pantothenate synthase | beta-alanine + ATP + (R)-Pantoate → AMP + proton + (R)-Pantothenate + Diphosphate | cytosol | 6.3.2.1 | 360107.7.484.peg | -
PNTK: Pantothenate Kinase | ATP + (R)-Pantothenate → D-4-Phosphopantothenate + ADP + proton | cytosol | 2.7.1.33 | 360107.7.1565_9.peg | -
PPNCL3: Phosphopantothenate-Cysteine Ligase | D-4-Phosphopantothenate + ATP + L-cysteine → N-((R)-4-Phosphopantothenoyl)-L-cysteine + AMP + proton + Diphosphate | cytosol | 6.3.2.-, 6.3.2.5 | 6666666.58932.peg.964 | -
PPCDC: Phosphopantothenoylcysteine Decarboxylase | N-((R)-4-Phosphopantothenoyl)-L-cysteine + proton → Carbon dioxide + Pantetheine 4-phosphate | cytosol | 4.1.1.36 | 360107.7.929.peg | -
PTPAT: Phosphopantetheine Adenylyltransferase (Ec 2.7.7.3) | ATP + proton + Pantetheine 4-phosphate → Dephospho-CoA + Diphosphate | cytosol | - | 360107.7.885_15.peg | -
DPCOAK: Dephospho Coenzyme A Kinase | ATP + Dephospho-CoA → ADP + Coenzyme A + proton | cytosol | 2.7.1.24 | 360107.7.105_12.peg | -
r0578: ATP:Pantothenate 4-Phosphotransferase | ATP + pantetheine ⇌ ADP + proton + Pantetheine 4-phosphate | cytosol | 2.7.1.33 | 360107.7.1565_9.peg | -
r0671: (R)-4-Phosphopantothenate:L-Cysteine Ligase Ec:6.3.2.5 | D-4-Phosphopantothenate + CTP + L-cysteine → N-((R)-4-Phosphopantothenoyl)-L-cysteine + CMP + proton + Diphosphate | cytosol | 6.3.2.5 | 360107.7.929.peg | -

Genes: 6666666.58932.peg.1414, 360107.7.105_12.peg, 6666666.58932.peg.375, 360107.7.710.peg, 360107.7.484.peg, 360107.7.1565_9.peg, 360107.7.929.peg, 6666666.58932.peg.964, 360107.7.885_15.peg